Myo-inositol biosynthesis in Colletotrichum fructicola Nara gc5

Class: Polyol metabolism. Proteins placed by automatic annotation (unreviewed entries).

Sub-pathway: myo-inositol from D-glucose 6-phosphate
Step 1 of 2: inositol-3-phosphate synthase (EC 5.5.1.4). Genes: ino1 (CGGC5_v015863, A0A7J6IGW6)
  D-glucose 6-phosphate = 1D-myo-inositol 3-phosphate [RHEA:10716]
Step 2 of 2: inositol-phosphate phosphatase (EC 3.1.3.25). Genes: INM2 (CGGC5_v005471, L2FDI7), qa-x (CGGC5_v011741, A0A7J6IRZ5)
  a myo-inositol phosphate + H2O = myo-inositol + phosphate [RHEA:24056]
